Organism: Setaria italica
Source: MapMan bin assignment (PLAZA 5.0)

Genes assigned to this bin (1):
- Seita.7G218700

MapMan bin: RNA processing > organelle machinery > plastidial mRNA stabilisation > ribonucleoprotein (CP33b)
Identifier: 16.11.2.4
Parent bin: RNA processing > organelle machinery > plastidial mRNA stabilisation
